Fatty acids biosynthesis in Marivivens LCG002

Genome GCF_030264275.1 (Alphaproteobacteria); 14 of 15 orthologous groups present.

- AccA, Acetyl-CoA carboxylase alpha subunit (COG0825; EC 6.4.1.2): QQG91_RS12780 (WP_285770610.1, 320 aa)
  hydrogencarbonate + acetyl-CoA + ATP = malonyl-CoA + ADP + phosphate + H(+)
- AccB, Biotin carboxyl carrier protein (COG0511): QQG91_RS08175 (WP_285769734.1, 164 aa)
- AccD, Acetyl-CoA carboxylase beta subunit (COG0777; EC 6.4.1.2): QQG91_RS00505 (WP_285771028.1, 317 aa)
  hydrogencarbonate + acetyl-CoA + ATP = malonyl-CoA + ADP + phosphate + H(+)
- FabD, Malonyl CoA-acyl carrier protein transacylase (COG0331; EC 2.3.1.39): QQG91_RS07590 (WP_285769624.1, 311 aa)
  holo-[ACP] + malonyl-CoA = malonyl-[ACP] + CoA
- FabH, 3-oxoacyl-[acyl-carrier-protein] synthase III (COG0332; EC 2.3.1.41;EC 2.3.1.180): QQG91_RS05365 (WP_285771940.1, 323 aa)
  a fatty acyl-[ACP] + malonyl-[ACP] + H(+) = a 3-oxoacyl-[ACP] + holo-[ACP] + CO2; malonyl-[ACP] + acetyl-CoA + H(+) = 3-oxobutanoyl-[ACP] + CO2 + CoA
- FabG, 3-oxoacyl-[acyl-carrier-protein] reductase (COG1028; EC 1.1.1.100): QQG91_RS01985 (WP_285771307.1, 253 aa), QQG91_RS02430 (WP_285771394.1, 218 aa), QQG91_RS04570 (WP_285771797.1, 259 aa), QQG91_RS05720 (WP_285772009.1, 256 aa), QQG91_RS06545 (WP_285772164.1, 257 aa), QQG91_RS07585 (WP_285769623.1, 245 aa), QQG91_RS10230 (WP_285770129.1, 257 aa), QQG91_RS12035 (WP_285770468.1, 250 aa), QQG91_RS12040 (WP_285770469.1, 248 aa), QQG91_RS12065 (WP_285770474.1, 253 aa), QQG91_RS12140 (WP_285770489.1, 251 aa), QQG91_RS12590 (WP_285770574.1, 268 aa), QQG91_RS12995 (WP_285770651.1, 240 aa), QQG91_RS13035 (WP_285770659.1, 261 aa), QQG91_RS14980 (WP_285772551.1, 249 aa), QQG91_RS15445 (WP_285772445.1, 248 aa)
  a (3R)-hydroxyacyl-[ACP] + NADP(+) = a 3-oxoacyl-[ACP] + NADPH + H(+)
- FabA, 3-hydroxymyristoyl/3-hydroxydecanoyl-[acyl carrier protein] dehydratase (COG0764; EC 4.2.1.59): QQG91_RS01630 (WP_285771244.1, 169 aa), QQG91_RS06870 (WP_285772224.1, 153 aa)
  a (3R)-hydroxyacyl-[ACP] = a (2E)-enoyl-[ACP] + H2O
- FabI, Enoyl-[acyl-carrier-protein] reductase (COG0623; EC 1.3.1.9): QQG91_RS01620 (WP_285771242.1, 261 aa), QQG91_RS05190 (WP_285771911.1, 268 aa)
  a 2,3-saturated acyl-[ACP] + NAD(+) = a (2E)-enoyl-[ACP] + NADH + H(+)
- FabB, 3-oxoacyl-[acyl-carrier-protein] synthase (COG0304; EC 2.3.1.41): QQG91_RS01625 (WP_285771243.1, 409 aa), QQG91_RS06980 (WP_285772246.1, 403 aa), QQG91_RS07570 (WP_285769620.1, 419 aa)
  a fatty acyl-[ACP] + malonyl-[ACP] + H(+) = a 3-oxoacyl-[ACP] + holo-[ACP] + CO2
- PaaJ, Acetyl-CoA acetyltransferase (COG0183; EC 2.3.1.9): QQG91_RS03080 (WP_285771518.1, 363 aa), QQG91_RS03260 (WP_285771553.1, 403 aa), QQG91_RS13000 (WP_285770652.1, 391 aa), QQG91_RS14945 (WP_285772544.1, 400 aa)
  2 acetyl-CoA = acetoacetyl-CoA + CoA
- FadB, 3-hydroxyacyl-CoA dehydrogenase (COG1250; EC 1.1.1.35): QQG91_RS01025 (WP_285771132.1, 291 aa), QQG91_RS02065 (WP_285771323.1, 686 aa), QQG91_RS03255 (WP_285771552.1, 733 aa)
  a (3S)-3-hydroxyacyl-CoA + NAD(+) = a 3-oxoacyl-CoA + NADH + H(+)
- CaiD, Enoyl-CoA hydratase/carnithine racemase (COG1024; EC 4.2.1.17;EC 4.2.1.149): QQG91_RS01930 (WP_285771296.1, 261 aa), QQG91_RS01990 (WP_285771308.1, 253 aa), QQG91_RS02035 (WP_285771317.1, 551 aa), QQG91_RS02065 (WP_285771323.1, 686 aa), QQG91_RS03255 (WP_285771552.1, 733 aa), QQG91_RS05090 (WP_285771891.1, 343 aa), QQG91_RS05555 (WP_285771977.1, 258 aa), QQG91_RS08090 (WP_285769717.1, 451 aa), QQG91_RS09035 (WP_285769900.1, 266 aa), QQG91_RS13490 (WP_285770735.1, 202 aa), QQG91_RS14505 (WP_285770932.1, 258 aa), QQG91_RS14785 (WP_285772512.1, 268 aa)
  (1) a 4-saturated-(3S)-3-hydroxyacyl-CoA = a (3E)-enoyl-CoA + H2O. (2) a (3S)-3-hydroxyacyl-CoA = a (2E)-enoyl-CoA + H2O; (R)-carnitinyl-CoA = crotonobetainyl-CoA + H2O
- CaiA, Acyl-CoA dehydrogenase (COG1960; EC 1.3.99.-): QQG91_RS00980 (WP_285771123.1, 561 aa), QQG91_RS01350 (WP_285771190.1, 399 aa), QQG91_RS02010 (WP_285771312.1, 511 aa), QQG91_RS03275 (WP_285771556.1, 592 aa), QQG91_RS05095 (WP_285771892.1, 379 aa), QQG91_RS12910 (WP_285770635.1, 567 aa), QQG91_RS14780 (WP_285772511.1, 547 aa)
- AcpP, Acyl carrier protein (COG0236): QQG91_RS06985 (WP_285772329.1, 85 aa), QQG91_RS07575 (WP_285769621.1, 77 aa)
Not found in this genome: AccC (COG0439)
